Glutathione metabolism - Sulfobacillus thermotolerans
KEGG pathway sthr00480
Organism: Sulfobacillus thermotolerans (Prokaryotes > Bacteria > Clostridia > Sulfobacillus)
Projected from a reference pathway through KEGG orthologs, so not all of it need apply to this organism.
Class: Metabolism > Metabolism of other amino acids

## Reactions
- 5-Oxoproline => L-Glutamate. ATP + 5-Oxoproline + 2 H2O <=> ADP + Orthophosphate + L-Glutamate (R00251, EC 3.5.2.9). Catalysed by 5-oxoprolinase (ATP-hydrolysing) subunit A: BXT84_03340; 5-oxoprolinase (ATP-hydrolysing) subunit C: BXT84_03320.
- Glutathione => Cys-Gly + L-Glutamate. Glutathione + H2O <=> Cys-Gly + L-Glutamate (R00494, EC 3.4.19.13). Catalysed by gamma-glutamyltranspeptidase / glutathione hydrolase: BXT84_03425.
- Glutathione + L-Amino acid => (5-L-Glutamyl)-L-amino acid + Cys-Gly. Glutathione + L-Amino acid <=> Cys-Gly + (5-L-Glutamyl)-L-amino acid (R01262, EC 2.3.2.2). Catalysed by gamma-glutamyltranspeptidase / glutathione hydrolase: BXT84_03425.
- R-S-Glutathione => R-S-Cysteinylglycine + L-Glutamate. R-S-Glutathione + H2O <=> R-S-Cysteinylglycine + L-Glutamate (R03916, EC 2.3.2.2). Catalysed by gamma-glutamyltranspeptidase / glutathione hydrolase: BXT84_03425.
